Membrane Lipid Metabolism in Rhodopseudomonas palustris BAL398
Subsystem of EMBL GEMs Rhodopseudomonas palustris BAL398, a genome-scale metabolic model of Rhodopseudomonas palustris BAL398. It holds 59 reactions and 38 genes.
The model file names no subsystems; reactions are grouped by the subsystem or pathway that their identifiers have in BiGG, VMH, KEGG or MetaCyc, so a group may be only a fragment of its pathway.

reaction | equation | compartment | EC | gene rule | PMID
ACOAD1f: Acyl-CoA dehydrogenase (butanoyl-CoA) | Butanoyl-CoA + FAD ⇌ Crotonoyl-CoA + FADH2 | cytosol | 1.3.99.3 | WP_044405554.1 or WP_044413022.1 or WP_044414034.1 or WP_044414555.1 or WP_044414935.1 or WP_044416339.1 | -
ECOAH1: 3-hydroxyacyl-CoA dehydratase (3-hydroxybutanoyl-CoA) | (S)-3-Hydroxybutanoyl-CoA ⇌ Crotonoyl-CoA + H2O | cytosol | 4.2.1.55 | WP_044405885.1 or WP_044409540.1 or WP_044411175.1 or WP_044414006.1 or WP_044414837.1 or WP_044414985.1 or WP_044416068.1 or WP_044418636.1 | -
ACOAD2f: Acyl-CoA dehydrogenase (hexanoyl-CoA) | FAD + Hexanoyl-CoA (n-C6:0CoA) ⇌ FADH2 + Trans-Hex-2-enoyl-CoA | cytosol | 1.3.99.3 | WP_044405554.1 or WP_044413022.1 or WP_044414034.1 or WP_044414555.1 or WP_044414935.1 or WP_044416339.1 | -
ECOAH2: 3-hydroxyacyl-CoA dehydratase (3-hydroxyhexanoyl-CoA) | (S)-3-Hydroxyhexanoyl-CoA ⇌ H2O + Trans-Hex-2-enoyl-CoA | cytosol | 4.2.1.74 | WP_044405885.1 or WP_044409540.1 or WP_044411175.1 or WP_044414006.1 or WP_044414837.1 or WP_044416068.1 or WP_044417653.1 or WP_044418636.1 | -
ACOAD3f: Acyl-CoA dehydrogenase (octanoyl-CoA) | FAD + Octanoyl-CoA (n-C8:0CoA) ⇌ FADH2 + Trans-Oct-2-enoyl-CoA | cytosol | 1.3.99.3 | WP_044405554.1 or WP_044413022.1 or WP_044414034.1 or WP_044414555.1 or WP_044414935.1 or WP_044416339.1 | -
ECOAH3: 3-hydroxyacyl-CoA dehydratase (3-hydroxyoctanoyl-CoA) | (S)-3-Hydroxyoctanoyl-CoA ⇌ H2O + Trans-Oct-2-enoyl-CoA | cytosol | 4.2.1.74 | WP_044405885.1 or WP_044409540.1 or WP_044411175.1 or WP_044414006.1 or WP_044414837.1 or WP_044416068.1 or WP_044417653.1 or WP_044418636.1 | -
ACOAD5f: Acyl-CoA dehydrogenase (dodecanoyl-CoA) | Dodecanoyl-CoA (n-C12:0CoA) + FAD → Trans-Dodec-2-enoyl-CoA + FADH2 | cytosol | 1.3.99.3 | WP_044405554.1 or WP_044413022.1 or WP_044414034.1 or WP_044414555.1 or WP_044414935.1 or WP_044416339.1 | -
ECOAH5: 3-hydroxyacyl-CoA dehydratase (3-hydroxydodecanoyl-CoA) | (S)-3-Hydroxydodecanoyl-CoA ⇌ Trans-Dodec-2-enoyl-CoA + H2O | cytosol | 4.2.1.74 | WP_044405885.1 or WP_044409540.1 or WP_044411175.1 or WP_044414006.1 or WP_044414837.1 or WP_044416068.1 or WP_044418636.1 | -
ACOAD6f: Acyl-CoA dehydrogenase (tetradecanoyl-CoA) | FAD + Tetradecanoyl-CoA (n-C14:0CoA) ⇌ FADH2 + Trans-Tetradec-2-enoyl-CoA | cytosol | 1.3.99.3 | WP_044405554.1 or WP_044413022.1 or WP_044414034.1 or WP_044414555.1 or WP_044414935.1 or WP_044416339.1 | -
CTECOAI6: 3-cis-2-trans-enoyl-CoA isomerase | Tetradecenoyl-CoA (n-C14:1CoA) ⇌ Trans-Tetradec-2-enoyl-CoA | cytosol | 5.3.3.8 | WP_044405885.1 or WP_044409540.1 or WP_044411175.1 or WP_044414006.1 or WP_044414307.1 or WP_044416068.1 or WP_044418636.1 | -
ECOAH6: 3-hydroxyacyl-CoA dehydratase (3-hydroxytetradecanoyl-CoA) | (S)-3-Hydroxytetradecanoyl-CoA ⇌ H2O + Trans-Tetradec-2-enoyl-CoA | cytosol | 4.2.1.74 | WP_044405885.1 or WP_044409540.1 or WP_044411175.1 or WP_044414006.1 or WP_044414837.1 or WP_044416068.1 or WP_044417653.1 or WP_044418636.1 | -
ACOAD8f: Acyl-CoA dehydrogenase (octadecanoyl-CoA) | FAD + Stearoyl-CoA (n-C18:0CoA) ⇌ FADH2 + Trans-Octadec-2-enoyl-CoA | cytosol | - | WP_044405554.1 or WP_044413022.1 or WP_044414034.1 or WP_044414555.1 or WP_044414935.1 or WP_044416339.1 | -
CTECOAI8: 3-cis-2-trans-enoyl-CoA isomerase | Octadecenoyl-CoA (n-C18:1CoA) ⇌ Trans-Octadec-2-enoyl-CoA | cytosol | 5.3.3.8 | WP_044405885.1 or WP_044409540.1 or WP_044411175.1 or WP_044414006.1 or WP_044414307.1 or WP_044416068.1 or WP_044418636.1 | -
ECOAH8: 3-hydroxyacyl-CoA dehydratase (3-hydroxyoctadecanoyl-CoA) | (S)-3-Hydroxyoctadecanoyl-CoA ⇌ H2O + Trans-Octadec-2-enoyl-CoA | cytosol | 4.2.1.134 | WP_044405885.1 or WP_044409540.1 or WP_044411175.1 or WP_044414006.1 or WP_044416068.1 or WP_044418636.1 | -
CTECOAI7: 3-cis-2-trans-enoyl-CoA isomerase | Hexadecenoyl-CoA (n-C16:1CoA) ⇌ Trans-Hexadec-2-enoyl-CoA | cytosol | 5.3.3.8 | WP_044405885.1 or WP_044409540.1 or WP_044411175.1 or WP_044414006.1 or WP_044414307.1 or WP_044416068.1 or WP_044418636.1 | -
ACOAD7f: Acyl-CoA dehydrogenase (hexadecanoyl-CoA) | FAD + Palmitoyl-CoA (n-C16:0CoA) ⇌ FADH2 + Trans-Hexadec-2-enoyl-CoA | cytosol | 1.3.99.3 | WP_044405554.1 or WP_044413022.1 or WP_044414034.1 or WP_044414555.1 or WP_044414935.1 or WP_044416339.1 | -
ECOAH7: 3-hydroxyacyl-CoA dehydratase (3-hydroxyhexadecanoyl-CoA) | (S)-3-Hydroxyhexadecanoyl-CoA ⇌ H2O + Trans-Hexadec-2-enoyl-CoA | cytosol | 4.2.1.74 | WP_044405885.1 or WP_044409540.1 or WP_044411175.1 or WP_044414006.1 or WP_044414837.1 or WP_044416068.1 or WP_044417653.1 or WP_044418636.1 | -
ACACT1r: Acetyl-CoA C-acetyltransferase | 2 Acetyl-CoA ⇌ Acetoacetyl-CoA + CoA | cytosol | 2.3.1.9 | WP_044407858.1 or WP_044414706.1 or WP_044416337.1 or WP_044416528.1 or WP_044418456.1 | -
HACD1: 3-hydroxyacyl-CoA dehydrogenase (acetoacetyl-CoA) | Acetoacetyl-CoA + H+ + NADH ⇌ (S)-3-Hydroxybutanoyl-CoA + NAD+ | cytosol | 1.1.1.35 | WP_044417415.1 | -
HACD1i: 3-hydroxyacyl-CoA dehydrogenase (acetoacetyl-CoA) | (S)-3-Hydroxybutanoyl-CoA + NAD+ → Acetoacetyl-CoA + H+ + NADH | cytosol | 1.1.1.35 | WP_044414307.1 or WP_044414985.1 | -
KAT1: 3-ketoacyl-CoA thiolase | Acetoacetyl-CoA + CoA → 2 Acetyl-CoA | cytosol | 2.3.1.9 | WP_044416528.1 | -
ACACT2r: Acetyl-CoA C-acyltransferase (butanoyl-CoA) (r) | Acetyl-CoA + Butanoyl-CoA ⇌ 3-Oxohexanoyl-CoA + CoA | cytosol | 2.3.1.9 | WP_044416337.1 or WP_044416528.1 | -
HACD2: 3-hydroxyacyl-CoA dehydrogenase (3-oxohexanoyl-CoA) | 3-Oxohexanoyl-CoA + H+ + NADH ⇌ (S)-3-Hydroxyhexanoyl-CoA + NAD+ | cytosol | 1.1.1.35 | WP_044417415.1 | -
HACD2i: 3-hydroxyacyl-CoA dehydrogenase (3-oxohexanoyl-CoA) | (S)-3-Hydroxyhexanoyl-CoA + NAD+ → 3-Oxohexanoyl-CoA + H+ + NADH | cytosol | 1.1.1.35 | WP_044414307.1 | -
ACACT3r: Acetyl-CoA C-acyltransferase (hexanoyl-CoA) (r) | Acetyl-CoA + Hexanoyl-CoA (n-C6:0CoA) ⇌ 3-Oxooctanoyl-CoA + CoA | cytosol | 2.3.1.9 | WP_044416337.1 or WP_044416528.1 | -
HACD3: 3-hydroxyacyl-CoA dehydrogenase (3-oxooctanoyl-CoA) | 3-Oxooctanoyl-CoA + H+ + NADH ⇌ (S)-3-Hydroxyoctanoyl-CoA + NAD+ | cytosol | 1.1.1.35 | WP_044417415.1 | -
HACD3i: 3-hydroxyacyl-CoA dehydrogenase (3-oxooctanoyl-CoA) | (S)-3-Hydroxyoctanoyl-CoA + NAD+ → 3-Oxooctanoyl-CoA + H+ + NADH | cytosol | 1.1.1.35 | WP_044414307.1 | -
ACACT4r: Acetyl-CoA C-acyltransferase (octanoyl-CoA) (r) | Acetyl-CoA + Octanoyl-CoA (n-C8:0CoA) ⇌ 3-Oxodecanoyl-CoA + CoA | cytosol | 2.3.1.9 | WP_044416337.1 or WP_044416528.1 | -
HACD4: 3-hydroxyacyl-CoA dehydrogenase (3-oxodecanoyl-CoA) | 3-Oxodecanoyl-CoA + H+ + NADH ⇌ (S)-3-Hydroxydecanoyl-CoA + NAD+ | cytosol | 1.1.1.35 | WP_044417415.1 | -
ECOAH4: 3-hydroxyacyl-CoA dehydratase (3-hydroxydecanoyl-CoA) | (S)-3-Hydroxydecanoyl-CoA ⇌ Trans-Dec-2-enoyl-CoA + H2O | cytosol | 4.2.1.74 | WP_044405885.1 or WP_044409540.1 or WP_044411175.1 or WP_044414006.1 or WP_044414837.1 or WP_044416068.1 or WP_044417653.1 or WP_044418636.1 | -
ACOAD4f: Acyl-CoA dehydrogenase (decanoyl-CoA) | Decanoyl-CoA (n-C10:0CoA) + FAD ⇌ Trans-Dec-2-enoyl-CoA + FADH2 | cytosol | 1.3.99.3 | WP_044405554.1 or WP_044413022.1 or WP_044414034.1 or WP_044414555.1 or WP_044414935.1 or WP_044416339.1 | -
HACD4i: 3-hydroxyacyl-CoA dehydrogenase (3-oxodecanoyl-CoA) | (S)-3-Hydroxydecanoyl-CoA + NAD+ → 3-Oxodecanoyl-CoA + H+ + NADH | cytosol | 1.1.1.35 | WP_044414307.1 | -
ACACT6r: Acetyl-CoA C-acyltransferase (dodecanoyl-CoA) (r) | Acetyl-CoA + Dodecanoyl-CoA (n-C12:0CoA) ⇌ 3-Oxotetradecanoyl-CoA + CoA | cytosol | 2.3.1.9 | WP_044416337.1 or WP_044416528.1 | -
HACD6: 3-hydroxyacyl-CoA dehydrogenase (3-oxotetradecanoyl-CoA) | 3-Oxotetradecanoyl-CoA + H+ + NADH ⇌ (S)-3-Hydroxytetradecanoyl-CoA + NAD+ | cytosol | 1.1.1.35 | WP_044417415.1 | -
HACD6i: 3-hydroxyacyl-CoA dehydrogenase (3-oxotetradecanoyl-CoA) | (S)-3-Hydroxytetradecanoyl-CoA + NAD+ → 3-Oxotetradecanoyl-CoA + H+ + NADH | cytosol | 1.1.1.35 | WP_044414307.1 | -
ACACT7r: Acetyl-CoA C-acyltransferase (tetradecanoyl-CoA) (r) | Acetyl-CoA + Tetradecanoyl-CoA (n-C14:0CoA) ⇌ 3-Oxohexadecanoyl-CoA + CoA | cytosol | 2.3.1.9 | WP_044416337.1 or WP_044416528.1 | -
HACD7: 3-hydroxyacyl-CoA dehydrogenase (3-oxohexadecanoyl-CoA) | 3-Oxohexadecanoyl-CoA + H+ + NADH ⇌ (S)-3-Hydroxyhexadecanoyl-CoA + NAD+ | cytosol | 1.1.1.35 | WP_044417415.1 | -
HACD7i: 3-hydroxyacyl-CoA dehydrogenase (3-oxohexadecanoyl-CoA) | (S)-3-Hydroxyhexadecanoyl-CoA + NAD+ → 3-Oxohexadecanoyl-CoA + H+ + NADH | cytosol | 1.1.1.35 | WP_044414307.1 | -
ACACT8r: Acetyl-CoA acyltransferase (hexadecanoyl-CoA), (r) | 3-Oxooctadecanoyl-CoA + CoA ⇌ Acetyl-CoA + Palmitoyl-CoA (n-C16:0CoA) | cytosol | - | WP_044416337.1 or WP_044416528.1 | -
ACCOAC: Acetyl-CoA carboxylase | Acetyl-CoA + ATP + Bicarbonate → ADP + H+ + Malonyl-CoA + Phosphate | cytosol | 6.4.1.2 | WP_044411082.1 and WP_044414124.1 and WP_044416250.1 and WP_044418769.1 | -
MCOATA: Malonyl-CoA-ACP transacylase | Acyl carrier protein + Malonyl-CoA ⇌ CoA + Malonyl-[acyl-carrier protein] | cytosol | 2.3.1.86 | - | -
C120SN: Fatty acid biosynthesis (n-C12:0) | Acetoacetyl-ACP + 14 H+ + 4 Malonyl-[acyl-carrier protein] + 10 NADPH → 4 Acyl carrier protein + 4 CO2 + Dodecanoyl-ACP (n-C12:0ACP) + 5 H2O + 10 NADP+ | cytosol | - | (WP_044405801.1 and WP_044405813.1 and WP_044407573.1 and WP_044414219.1) or (WP_044405801.1 and WP_044405813.1 and WP_044414219.1 and WP_044416685.1) or (WP_044405801.1 and WP_044407573.1 and WP_044414219.1 and WP_044416683.1) or (WP_044405801.1 and WP_044414219.1 and WP_044416683.1 and WP_044416685.1) | -
ACOATA: Acetyl-CoA ACP transacylase | Acyl carrier protein + Acetyl-CoA ⇌ Acetyl-ACP + CoA | cytosol | 2.3.1.86 | WP_044404753.1 or WP_044405813.1 or WP_044411957.1 or WP_044416683.1 or (WP_006610957.1 and WP_044404753.1) | -
KAS14: Beta-ketoacyl-ACP synthase | Acetyl-ACP + H+ + Malonyl-[acyl-carrier protein] → Acyl carrier protein + Acetoacetyl-ACP + CO2 | cytosol | 2.3.1.86 | WP_044404753.1 or WP_044405813.1 or WP_044411957.1 or WP_044416683.1 | -
C140SN: Fatty acid biosynthesis (n-C14:0) | Acetoacetyl-ACP + 17 H+ + 5 Malonyl-[acyl-carrier protein] + 12 NADPH → 5 Acyl carrier protein + 5 CO2 + 6 H2O + Myristoyl-ACP (n-C14:0ACP) + 12 NADP+ | cytosol | - | (WP_044405801.1 and WP_044405813.1 and WP_044407573.1 and WP_044414219.1) or (WP_044405801.1 and WP_044405813.1 and WP_044414219.1 and WP_044416685.1) or (WP_044405801.1 and WP_044407573.1 and WP_044414219.1 and WP_044416683.1) or (WP_044405801.1 and WP_044414219.1 and WP_044416683.1 and WP_044416685.1) | -
C141SN: Fatty acid biosynthesis (n-C14:1) | Acetoacetyl-ACP + 16 H+ + 5 Malonyl-[acyl-carrier protein] + 11 NADPH → 5 Acyl carrier protein + 5 CO2 + 6 H2O + 11 NADP+ + Cis-tetradec-7-enoyl-[acyl-carrier protein] (n-C14:1) | cytosol | - | WP_044405801.1 and WP_044407573.1 and WP_044414219.1 and WP_044416683.1 and WP_044416685.1 | -
C160SN: Fatty acid biosynthesis (n-C16:0) | Acetoacetyl-ACP + 20 H+ + 6 Malonyl-[acyl-carrier protein] + 14 NADPH → 6 Acyl carrier protein + 6 CO2 + 7 H2O + 14 NADP+ + Palmitoyl-ACP (n-C16:0ACP) | cytosol | - | (WP_044405801.1 and WP_044405813.1 and WP_044407573.1 and WP_044414219.1) or (WP_044405801.1 and WP_044405813.1 and WP_044414219.1 and WP_044416685.1) or (WP_044405801.1 and WP_044407573.1 and WP_044414219.1 and WP_044416683.1) or (WP_044405801.1 and WP_044414219.1 and WP_044416683.1 and WP_044416685.1) | -
C161SN: Fatty acid biosynthesis (n-C16:1) | Acetoacetyl-ACP + 19 H+ + 6 Malonyl-[acyl-carrier protein] + 13 NADPH → 6 Acyl carrier protein + 6 CO2 + 7 H2O + Cis-hexadec-9-enoyl-[acyl-carrier protein] (n-C16:1) + 13 NADP+ | cytosol | - | WP_044405801.1 and WP_044407573.1 and WP_044414219.1 and WP_044416683.1 and WP_044416685.1 | -
C181SN: Fatty acid biosynthesis (n-C18:1) | Acetoacetyl-ACP + 22 H+ + 7 Malonyl-[acyl-carrier protein] + 15 NADPH → 7 Acyl carrier protein + 7 CO2 + 8 H2O + 15 NADP+ + Cis-octadec-11-enoyl-[acyl-carrier protein] (n-C18:1) | cytosol | - | WP_044405801.1 and WP_044405813.1 and WP_044407573.1 and WP_044414219.1 and WP_044416683.1 and WP_044416685.1 | -
KAS16: 3-hydroxy-myristoyl-ACP synthesis | Dodecanoyl-ACP (n-C12:0ACP) + 2 H+ + Malonyl-[acyl-carrier protein] + NADPH → (R)-3-Hydroxytetradecanoyl-[acyl-carrier protein] + Acyl carrier protein + CO2 + NADP+ | cytosol | - | (WP_044405801.1 and WP_044405813.1) or (WP_044405801.1 and WP_044416683.1) | -
KAS15: Beta-ketoacyl-ACP synthase (2) | Acetyl-CoA + H+ + Malonyl-[acyl-carrier protein] → Acetoacetyl-ACP + CO2 + CoA | cytosol | 2.3.1.180 | WP_044404753.1 or WP_044405813.1 or WP_044411957.1 | -
MACPD: Malonyl-ACP decarboxylase | H+ + Malonyl-[acyl-carrier protein] → Acetyl-ACP + CO2 | cytosol | 4.1.1.87 | WP_044404753.1 or WP_044405813.1 or WP_044411957.1 or WP_044416683.1 or (WP_044413343.1 and WP_044413345.1) | -
ACACT5r: Acetyl-CoA C-acyltransferase (decanoyl-CoA) (r) | 3-Oxododecanoyl-CoA + CoA → Acetyl-CoA + Decanoyl-CoA (n-C10:0CoA) | cytosol | 2.3.1.9 | WP_044416337.1 or WP_044416528.1 | -
CDAPPA_EC: CDP-Diacylglycerol pyrophostatase (Ecoli) | H2O + 0.02 CDPdiacylglycerol (E coli) → CMP + 2 H+ + 0.02 Phosphatidate (E.coli) | cytosol | - | - | -
DASYN_EC: CDP-Diacylglycerol synthetase (Ecoli) | CTP + H+ + 0.02 Phosphatidate (E.coli) ⇌ Diphosphate + 0.02 CDPdiacylglycerol (E coli) | cytosol | - | WP_044417675.1 | -
HACD5: 3-hydroxyacyl-CoA dehydrogenase (3-oxododecanoyl-CoA) | 3-Oxododecanoyl-CoA + H+ + NADH ⇌ (S)-3-Hydroxydodecanoyl-CoA + NAD+ | cytosol | 1.1.1.35 | WP_044417415.1 | -
HACD5i: 3-hydroxyacyl-CoA dehydrogenase (3-oxododecanoyl-CoA) | (S)-3-Hydroxydodecanoyl-CoA + NAD+ → 3-Oxododecanoyl-CoA + H+ + NADH | cytosol | 1.1.1.35 | WP_044414307.1 | -
HACD8: 3-hydroxyacyl-CoA dehydrogenase (3-oxooctadecanoyl-CoA), peroxisomal | 3-Oxooctadecanoyl-CoA + H+ + NADH ⇌ (S)-3-Hydroxyoctadecanoyl-CoA + NAD+ | cytosol | 1.1.1.35 | WP_044417415.1 | -
HACD8i: 3-hydroxyacyl-CoA dehydrogenase (3-oxooctadecanoyl-CoA) | (S)-3-Hydroxyoctadecanoyl-CoA + NAD+ → 3-Oxooctadecanoyl-CoA + H+ + NADH | cytosol | 1.1.1.35 | WP_044414307.1 | -

Genes: WP_044407858.1, WP_044414706.1, WP_044416337.1, WP_044416528.1, WP_044418456.1, WP_044411082.1, WP_044414124.1, WP_044416250.1, WP_044418769.1, WP_044405554.1, WP_044413022.1, WP_044414034.1, WP_044414555.1, WP_044414935.1, WP_044416339.1, WP_044404753.1, WP_044405813.1, WP_044411957.1, WP_044416683.1, WP_006610957.1, WP_044405801.1, WP_044407573.1, WP_044414219.1, WP_044416685.1, WP_044405885.1, WP_044409540.1, WP_044411175.1, WP_044414006.1, WP_044414307.1, WP_044416068.1, WP_044418636.1, WP_044417675.1, WP_044414837.1, WP_044414985.1, WP_044417653.1, WP_044417415.1, WP_044413343.1, WP_044413345.1